L-serine biosynthesis in Microvirga guangxiensis

Class: Amino-acid biosynthesis. Proteins placed by automatic annotation (unreviewed entries).

Sub-pathway: L-serine from 3-phospho-D-glycerate
Step 1 of 3: phosphoglycerate dehydrogenase (EC 1.1.1.95); 2-oxoglutarate reductase (EC 1.1.1.399). Genes: SAMN02927923_01993 (A0A1G5HZY9), SAMN02927923_02141 (A0A1G5I8K6)
  (2R)-3-phosphoglycerate + NAD(+) = 3-phosphooxypyruvate + NADH + H(+) [RHEA:12641]
  (R)-2-hydroxyglutarate + NAD(+) = 2-oxoglutarate + NADH + H(+) [RHEA:49612]
Step 2 of 3: phosphoserine transaminase (EC 2.6.1.52). Genes: SAMN02927923_01992 (A0A1G5HZL2)
  O-phospho-L-serine + 2-oxoglutarate = 3-phosphooxypyruvate + L-glutamate [RHEA:14329]
  4-(phosphooxy)-L-threonine + 2-oxoglutarate = (R)-3-hydroxy-2-oxo-4-phosphooxybutanoate + L-glutamate [RHEA:16573]
Step 3 of 3: phosphoserine phosphatase (EC 3.1.3.3). Genes: SAMN02927923_02029 (A0A1G5I1N8)
  O-phospho-L-serine + H2O = L-serine + phosphate [RHEA:21208]
  O-phospho-D-serine + H2O = D-serine + phosphate [RHEA:24873]
